Q0J9H6
Organism: Oryza sativa Japonica Group

Ligands in cell-cell communication lists:
1. ARF (ADP-ribosylation factor 2): listed by PlantPhoneDB; from orthologs
2. C7IXQ3: listed by PlantPhoneDB; from orthologs
3. C7J9G0: listed by PlantPhoneDB; from orthologs
4. C7J9K5: listed by PlantPhoneDB; from orthologs
5. EXPB16 (Expansin-B16): listed by PlantPhoneDB; from orthologs
6. EXPB17 (Expansin-B17): listed by PlantPhoneDB; from orthologs
7. GPA1 (Guanine nucleotide-binding protein alpha-1 subunit): listed by PlantPhoneDB; from orthologs
8. GSTF1 (Probable glutathione S-transferase GSTF1): listed by PlantPhoneDB; from orthologs
9. GSTF2 (Probable glutathione S-transferase GSTF2): listed by PlantPhoneDB; from orthologs
10. HSP81-1 (Heat shock protein 81-1): listed by PlantPhoneDB; from orthologs
11. HSP81-2 (Heat shock protein 81-2): listed by PlantPhoneDB; from orthologs
12. HSP81-3 (Heat shock protein 81-3): listed by PlantPhoneDB; from orthologs
13. Os01g0110800: listed by PlantPhoneDB; from orthologs
14. Os01g0158600: listed by PlantPhoneDB; from orthologs
15. Os01g0160200: listed by PlantPhoneDB; from orthologs
16. Os01g0163000: listed by PlantPhoneDB; from orthologs
17. Os01g0265100: listed by PlantPhoneDB; from orthologs
18. Os01g0369700: listed by PlantPhoneDB; from orthologs
19. Os01g0370200: listed by PlantPhoneDB; from orthologs
20. Os01g0371500: listed by PlantPhoneDB; from orthologs
21. Os01g0372400: listed by PlantPhoneDB; from orthologs
22. Os01g0374000: listed by PlantPhoneDB; from orthologs
23. Os01g0729400: listed by PlantPhoneDB; from orthologs
24. Os01g0813400 (ADP-ribosylation factor 1): listed by PlantPhoneDB; from orthologs
25. Os01g0955000: listed by PlantPhoneDB; from orthologs
26. Os02g0153200: listed by PlantPhoneDB; from orthologs
27. Os02g0153400: listed by PlantPhoneDB; from orthologs
28. Os02g0153700: listed by PlantPhoneDB; from orthologs
29. Os02g0153900: listed by PlantPhoneDB; from orthologs
30. Os02g0154200: listed by PlantPhoneDB; from orthologs
31. Os03g0135300: listed by PlantPhoneDB; from orthologs
32. Os04g0349700: listed by PlantPhoneDB; from orthologs
33. Os04g0480500: listed by PlantPhoneDB; from orthologs
34. Os05g0104200: listed by PlantPhoneDB; from orthologs
35. Os05g0104700: listed by PlantPhoneDB; from orthologs
36. Os06g0716700: listed by PlantPhoneDB; from orthologs
37. Os08g0425700: listed by PlantPhoneDB; from orthologs
38. Os08g0505900: listed by PlantPhoneDB; from orthologs
39. Os09g0394900: listed by PlantPhoneDB; from orthologs
40. Os12g0211500: listed by PlantPhoneDB; from orthologs
41. Os12g0222900: listed by PlantPhoneDB; from orthologs
42. Q0D9G9: listed by PlantPhoneDB; from orthologs
43. Q0DLF8: listed by PlantPhoneDB; from orthologs
44. Q0JQH1: listed by PlantPhoneDB; from orthologs
45. Q0JQY4: listed by PlantPhoneDB; from orthologs
46. Q2QVT8: listed by PlantPhoneDB; from orthologs
47. Q5VR20: listed by PlantPhoneDB; from orthologs
48. Q5Z664: listed by PlantPhoneDB; from orthologs
49. Q5Z675: listed by PlantPhoneDB; from orthologs
50. Q5ZCM3: listed by PlantPhoneDB; from orthologs
51. Q5ZEK5: listed by PlantPhoneDB; from orthologs
52. Q653X6: listed by PlantPhoneDB; from orthologs
53. Q66RK3: listed by PlantPhoneDB; from orthologs
54. Q67IT1: listed by PlantPhoneDB; from orthologs
55. Q67IT6: listed by PlantPhoneDB; from orthologs
56. Q67IT8: listed by PlantPhoneDB; from orthologs
57. Q67IT9: listed by PlantPhoneDB; from orthologs
58. Q6H7T6: listed by PlantPhoneDB; from orthologs
59. Q6I5I5: listed by PlantPhoneDB; from orthologs
60. Q75K58: listed by PlantPhoneDB; from orthologs
61. Q75M20: listed by PlantPhoneDB; from orthologs
62. Q7XKS4: listed by PlantPhoneDB; from orthologs
63. Q8LJN7: listed by PlantPhoneDB; from orthologs
64. Q9AS53: listed by PlantPhoneDB; from orthologs
65. Q9LGK8: listed by PlantPhoneDB; from orthologs
66. Q9LGL4: listed by PlantPhoneDB; from orthologs
67. Q9LGN1: listed by PlantPhoneDB; from orthologs
68. RPS27AA (Ubiquitin-ribosomal protein eS31z fusion protein): listed by PlantPhoneDB; from orthologs
69. RPS27AB (Ubiquitin-ribosomal protein eS31y fusion protein): listed by PlantPhoneDB; from orthologs
70. Ub-CEP52-1 (Ubiquitin-ribosomal protein eL40z fusion protein): listed by PlantPhoneDB; from orthologs
71. Ub-CEP52-2 (Ubiquitin-ribosomal protein eL40y fusion protein): listed by PlantPhoneDB; from orthologs